FLT3 Signaling

Organism: Canis familiaris
Source: Reactome R-CFA-9607240; GO: cytokine-mediated signaling pathway (GO:0019221)

Inferred computationally, by protein orthology, from the curated human pathway; names of forms and residue numbers follow that pathway's proteins.

PMID: 25992210

Parent pathway: Cytokine Signaling in Immune system
Contains the pathways:
- FLT3 signaling through SRC family kinases
- Negative regulation of FLT3

Steps, following the curated links (steps without a link are placed after those that make their inputs):

Step 1: FLT3LG dimer binds FLT3
Inputs: FLT3LG dimer [extracellular region] + FLT3 [plasma membrane]
Outputs: FLT3LG dimer:FLT3 [plasma membrane]
Where:
  FLT3LG dimer = complex of 2 FLT3LG
  FLT3LG dimer:FLT3 = complex of FLT3LG dimer, FLT3
PMID: 21389326, 10080542, 7692230, 8145851, 17124058, 10974037, 25992210, 11027663, 10482988
Leads to: step 2

Step 2: FLT3LG dimer:FLT3 binds FLT3
Inputs: FLT3 + FLT3LG dimer:FLT3
Outputs: FLT3LG dimer:FLT3 dimer
Takes place in: plasma membrane
Where:
  FLT3LG dimer:FLT3 dimer = complex of FLT3, FLT3LG dimer:FLT3
PMID: 21389326, 8145851
Leads to: step 3

Step 3: FLT3LG dimer:FLT3 dimer autophosphorylates
Inputs: FLT3LG dimer:FLT3 dimer [plasma membrane] + 12 ATP [cytosol]
Outputs: Active FLT3 [plasma membrane] + 12 ADP [cytosol]
Enzyme or catalyst: FLT3LG dimer:FLT3 dimer [plasma membrane], protein tyrosine kinase activity (active unit: FLT3) (EC 2.7.10.2)
Inhibitors (-): FLT3LG dimer:FLT3:FLT3-binding type I TKIs [plasma membrane] | FLT3:FLT3-binding type II TKIs [plasma membrane]
Where:
  Active FLT3 = complex of FLT3LG dimer, 2 phospho-Autophosphorylated FLT3
  phospho-Autophosphorylated FLT3: with O4'-phospho-L-tyrosine at 589, O4'-phospho-L-tyrosine at 591, O4'-phospho-L-tyrosine at 599, O4'-phospho-L-tyrosine at 768, O4'-phospho-L-tyrosine at 955, O4'-phospho-L-tyrosine at 969
  FLT3LG dimer:FLT3:FLT3-binding type I TKIs = complex of type I FLT3-binding TKIs, FLT3LG dimer:FLT3
  type I FLT3-binding TKIs = any of ARO-002, PKC412, ASP2215, SP924, SU5416, KW-2449, ABT 869, R 406, TTT-3002
  ARO-002 = crenolanib [Guide to Pharmacology:7882]
  PKC412 = midostaurin [Guide to Pharmacology:5702]
  ASP2215 = gilteritinib [Guide to Pharmacology:8708]
  SP924 = lestaurtinib [Guide to Pharmacology:5672]
  SU5416 = semaxanib [Guide to Pharmacology:5056]
  KW-2449 = KW-2449 [Guide to Pharmacology:5691]
  ABT 869 = linifanib [Guide to Pharmacology:5657]
  R 406 = tamatinib [Guide to Pharmacology:5706]
  TTT-3002 = TTT-3002 [Guide to Pharmacology:11134]
  FLT3:FLT3-binding type II TKIs = complex of FLT3, type II FLT3-binding TKIs
  type II FLT3-binding TKIs = any of AP24534, AC220, sorafenib, PLX3397, MLN518, XL184, Sutent
  AP24534 = ponatinib [Guide to Pharmacology:5890]
  AC220 = quizartinib [Guide to Pharmacology:5658]
  sorafenib = sorafenib [Guide to Pharmacology:5711]
  PLX3397 = pexidartinib [Guide to Pharmacology:8710]
  MLN518 = tandutinib [Guide to Pharmacology:5695]
  XL184 = cabozantinib [Guide to Pharmacology:5887]
  Sutent = sunitinib [Guide to Pharmacology:5713]
PMID: 19438505, 19477218, 16684964
Leads to: step 8, step 4, step 9
Leads on, in another pathway, to: Active FLT3 binds to ABL2 (in Negative regulation of FLT3); Active FLT3 binds to SLA2 (in Negative regulation of FLT3); Active FLT3 binds to CSK (in Negative regulation of FLT3); Active FLT3 binds to SH2B3 (in Negative regulation of FLT3); Active FLT3 binds to SOCS6 (in Negative regulation of FLT3); Active FLT3 binds to LCK (in FLT3 signaling through SRC family kinases); Active FLT3 binds to CBL (in Negative regulation of FLT3); Active FLT3 binds to SOCS2 (in Negative regulation of FLT3); Active FLT3 binds to SLA (in Negative regulation of FLT3); Active FLT3 binds to SYK (in FLT3 signaling through SRC family kinases); PTPRJ dephosphorylates active FLT3 (in Negative regulation of FLT3)

Step 4: Active FLT3 binds to GRB10
Inputs: Active FLT3 [plasma membrane] + GRB10 [cytosol]
Outputs: active FLT3:GRB10 [plasma membrane]
Where:
  active FLT3:GRB10 = complex of Active FLT3, GRB10
PMID: 23246379, 31066629
Leads to: step 5

Step 5: FLT3 phosphorylates GRB10
Inputs: active FLT3:GRB10 [plasma membrane] + ATP [cytosol]
Outputs: active FLT3:p-Y GRB10 [plasma membrane] + ADP [cytosol]
Enzyme or catalyst: active FLT3:GRB10 [plasma membrane], protein tyrosine kinase activity (active unit: FLT3) (EC 2.7.10.2)
Where:
  active FLT3:p-Y GRB10 = complex of Active FLT3, p-Y GRB10
  p-Y GRB10: with O4'-phospho-L-tyrosine
PMID: 23246379
Leads to: step 6

Step 6: Active FLT3:p-Y-GRB10 binds PIK3R1
Inputs: PIK3R1 [cytosol] + active FLT3:p-Y GRB10 [plasma membrane]
Outputs: active FLT3:p-Y GRB10:PIK3R1 [plasma membrane]
Where:
  active FLT3:p-Y GRB10:PIK3R1 = complex of Active FLT3, p-Y GRB10, PIK3R1
PMID: 23246379
Leads to: step 7

Step 7: Active FLT3:p-Y GRB10:PIK3R1 binds PIK3CA
Inputs: PIK3CA [cytosol] + active FLT3:p-Y GRB10:PIK3R1 [plasma membrane]
Outputs: active FLT3:p-Y GRB10:PI3K [plasma membrane]
Where:
  active FLT3:p-Y GRB10:PI3K = complex of PIK3CA, Active FLT3, p-Y GRB10, PIK3R1
PMID: 23246379, 31066629

Step 8: Active FLT3 phosphorylates CDKN1B
Inputs: ATP + CDKN1B
Outputs: phospho-CDKN1B {O4'-phospho-L-tyrosine at 88} + ADP
Takes place in: cytosol
Enzyme or catalyst: Active FLT3 [plasma membrane], protein tyrosine kinase activity (EC 2.7.10.2)
PMID: 10323868, 28522571, 17254966

Step 9: Active FLT3 binds to GRAP2
Inputs: GRAP2 [cytosol] + Active FLT3 [plasma membrane]
Outputs: active FLT3:GRAP2 [plasma membrane]
Where:
  active FLT3:GRAP2 = complex of GRAP2, Active FLT3
PMID: 26895103, 31066629

Step 10: Active FLT3:GRB2 binds SOS1
Inputs: SOS1 [cytosol] + Active FLT3: GRB2 [plasma membrane]
Outputs: Active FLT3:GRB2:SOS1 [plasma membrane]
Where:
  Active FLT3: GRB2 = complex of Active FLT3, GRB2-1
  Active FLT3:GRB2:SOS1 = complex of SOS1, Active FLT3: GRB2
PMID: 8479541
Leads to: step 11

Step 11: SOS1-mediated nucleotide exchange of RAS downstream of FLT3
Inputs: p21 RAS:GDP [plasma membrane] + GTP [cytosol]
Outputs: GDP [cytosol] + p21 RAS:GTP [plasma membrane]
Enzyme or catalyst: Active FLT3:GRB2:SOS1 [plasma membrane], guanyl-nucleotide exchange factor activity (active unit: SOS1)
Where:
  p21 RAS:GDP = complex of GDP, mature p21 RAS
  mature p21 RAS = any of S-Farn-Me-PalmS KRAS4A, S-Farn-Me PalmS NRAS, S-Farn-Me-2xPalmS HRAS
  S-Farn-Me-PalmS KRAS4A: with S-farnesyl-L-cysteine methyl ester at 186, S-palmitoyl-L-cysteine at 180
  S-Farn-Me PalmS NRAS: with S-farnesyl-L-cysteine methyl ester at 186, S-palmitoyl-L-cysteine at 181
  S-Farn-Me-2xPalmS HRAS: with S-farnesyl-L-cysteine methyl ester at 186, S-palmitoyl-L-cysteine at 181, S-palmitoyl-L-cysteine at 184
  p21 RAS:GTP = complex of GTP, mature p21 RAS
PMID: 8493579
Leads on, in another pathway, to: RAF/MAP kinase cascade

Step 12: Active FLT3:GRB2:p-GAB2:PIK3R1 binds PIK3CA
Inputs: PIK3CA [cytosol] + Active FLT3:GRB2:p-Y-GAB2:PIK3R1 [cytosol]
Outputs: Active FLT3:GRB2:p-Y GAB2:PI3K [plasma membrane]
Where:
  Active FLT3:GRB2:p-Y-GAB2:PIK3R1 = complex of Active FLT3:GRB2:p-Y-GAB2, PIK3R1
  Active FLT3:GRB2:p-Y-GAB2 = complex of p-Y-GAB2, Active FLT3: GRB2
  p-Y-GAB2: with O4'-phospho-L-tyrosine
  Active FLT3:GRB2:p-Y GAB2:PI3K = complex of PIK3CA, Active FLT3:GRB2:p-Y-GAB2:PIK3R1
PMID: 19438505, 9918857, 19805105, 31066629, 11027663, 21827948

Step 13: AKT-phosphorylated FOXO3 translocates to cytosol
Inputs: phospho-FOXO3 {O-phospho-L-serine at 253, O-phospho-L-serine at 315, O-phospho-L-threonine at 32} [nucleoplasm]
Outputs: phospho-FOXO3 {O-phospho-L-serine at 253, O-phospho-L-serine at 315, O-phospho-L-threonine at 32} [cytosol]
PMID: 31066629, 18391968, 14981546, 29309929

Members (sub-pathways included) (29): A0A8I3NUE4, A0A8I3PFZ3, ABL2, CBL, CDKN1B, CSK, FLT3, FLT3LG, FOXO3, GAB2, GRAP2, GRB10, GRB2, HRAS, KRAS, LCK, NRAS, PIK3CA, PIK3R1, PTPRJ, RPS27A, SH2B3, SLA, SLA2, SOCS2, SOCS6, SOS1, SYK, UBA52